Organism: Utricularia gibba
Source: PlantRegMap
Method: promoter scan with the factor's binding motif, no further support

Genes with the motif in their promoter (392):
ctg11314.g26724, ctg11523.g26746, ctg11615.g26754, ctg13091.g26891, ctg13595.g26935, ctg13893.g26962, ctg14069.g26975, ctg16746.g27146, ctg16809.g27152, ctg17025.g27163, ctg22458.g27479, ctg23732.g27527, ctg24949.g27581, ctg29536.g27755, ctg30557.g27790, ctg53088.g28344, ctg62665.g28488, Scf00001.g102, Scf00001.g186, Scf00001.g197, Scf00001.g210, Scf00001.g302, Scf00001.g390, Scf00001.g68, Scf00002.g444,
Scf00002.g479, Scf00002.g510, Scf00003.g605, Scf00003.g632, Scf00003.g741, Scf00004.g920, Scf00004.g921, Scf00005.g1009, Scf00005.g977, Scf00006.g1079, Scf00006.g1080, Scf00006.g1134, Scf00006.g1189, Scf00007.g1256, Scf00007.g1273, Scf00010.g1613, Scf00011.g1792, Scf00011.g1818, Scf00013.g1964, Scf00013.g2016, Scf00013.g2035, Scf00014.g2099, Scf00014.g2100, Scf00014.g2136, Scf00018.g2525,
Scf00018.g2617, Scf00018.g2618, Scf00018.g2635, Scf00019.g2668, Scf00019.g2669, Scf00019.g2732, Scf00019.g2743, Scf00021.g2918, Scf00021.g2919, Scf00021.g2957, Scf00022.g2997, Scf00022.g3022, Scf00023.g3097, Scf00024.g3247, Scf00025.g3274, Scf00025.g3300, Scf00025.g3301, Scf00027.g3443, Scf00027.g3446, Scf00027.g3483, Scf00027.g3511, Scf00028.g3527, Scf00028.g3528, Scf00028.g3596, Scf00028.g3608,
Scf00029.g3647, Scf00029.g3648, Scf00029.g3671, Scf00030.g3803, Scf00030.g3804, Scf00032.g3954, Scf00032.g3980, Scf00033.g4034, Scf00033.g4101, Scf00034.g4117, Scf00034.g4159, Scf00035.g4202, Scf00036.g4303, Scf00036.g4324, Scf00036.g4335, Scf00037.g4417, Scf00037.g4440, Scf00037.g4443, Scf00038.g4488, Scf00038.g4526, Scf00039.g4587, Scf00039.g4588, Scf00040.g4690, Scf00041.g4725, Scf00041.g4726,
Scf00041.g4727, Scf00041.g4728, Scf00043.g4955, Scf00044.g4969, Scf00045.g5059, Scf00045.g5094, Scf00049.g5375, Scf00049.g5381, Scf00051.g5553, Scf00052.g5608, Scf00053.g5704, Scf00054.g5769, Scf00055.g5862, Scf00056.g5900, Scf00056.g5901, Scf00059.g6101, Scf00060.g6159, Scf00060.g6211, Scf00063.g6391, Scf00071.g6840, Scf00073.g6931, Scf00073.g6954, Scf00076.g7080, Scf00076.g7133, Scf00077.g7146,
Scf00077.g7148, Scf00077.g7149, Scf00078.g7234, Scf00078.g7240, Scf00078.g7241, Scf00078.g7257, Scf00080.g7331, Scf00081.g7419, Scf00082.g7454, Scf00082.g7495, Scf00082.g7496, Scf00083.g7542, Scf00087.g7737, Scf00087.g7738, Scf00088.g7807, Scf00090.g7935, Scf00092.g8001, Scf00092.g8005, Scf00092.g8007, Scf00094.g8148, Scf00094.g8154, Scf00094.g8170, Scf00096.g8259, Scf00096.g8285, Scf00098.g8382,
Scf00100.g8420, Scf00101.g8497, Scf00101.g8498, Scf00101.g8507, Scf00101.g8508, Scf00101.g8542, Scf00105.g8700, Scf00105.g8702, Scf00105.g8703, Scf00105.g8714, Scf00107.g8822, Scf00111.g8981, Scf00112.g9053, Scf00114.g9141, Scf00115.g9174, Scf00115.g9175, Scf00115.g9197, Scf00116.g9258, Scf00116.g9269, Scf00118.g9378, Scf00121.g9512, Scf00124.g9618, Scf00124.g9656, Scf00129.g9862, Scf00132.g9969,
Scf00132.g9975, Scf00133.g10013, Scf00134.g10085, Scf00134.g10086, Scf00138.g10193, Scf00139.g10224, Scf00139.g10243, Scf00143.g10366, Scf00143.g10367, Scf00146.g10467, Scf00146.g10490, Scf00146.g10494, Scf00146.g10495, Scf00147.g10508, Scf00151.g10669, Scf00151.g10670, Scf00151.g10695, Scf00151.g10696, Scf00151.g10711, Scf00153.g10734, Scf00154.g10803, Scf00156.g10849, Scf00156.g10850, Scf00156.g10861, Scf00156.g10862,
Scf00158.g10945, Scf00158.g10953, Scf00159.g10983, Scf00160.g11038, Scf00162.g11110, Scf00164.g11184, Scf00166.g11276, Scf00168.g11317, Scf00171.g11433, Scf00177.g11593, Scf00181.g11723, Scf00185.g11813, Scf00186.g11860, Scf00190.g11975, Scf00191.g12013, Scf00192.g12053, Scf00197.g12219, Scf00200.g12348, Scf00203.g12448, Scf00208.g12618, Scf00214.g12797, Scf00215.g12830, Scf00215.g12850, Scf00215.g12854, Scf00220.g12980,
Scf00222.g13040, Scf00223.g13074, Scf00238.g13512, Scf00241.g13571, Scf00246.g13691, Scf00250.g13782, Scf00250.g13790, Scf00254.g13887, Scf00254.g13897, Scf00260.g14030, Scf00260.g14031, Scf00268.g14225, Scf00268.g14226, Scf00268.g14227, Scf00268.g14237, Scf00275.g14403, Scf00276.g14425, Scf00277.g14441, Scf00278.g14486, Scf00285.g14651, Scf00285.g14658, Scf00285.g14659, Scf00293.g14812, Scf00293.g14814, Scf00297.g14959,
Scf00301.g15015, Scf00332.g15655, Scf00332.g15662, Scf00333.g15674, Scf00338.g15778, Scf00344.g15905, Scf00348.g15986, Scf00357.g16191, Scf00360.g16243, Scf00360.g16256, Scf00363.g16313, Scf00365.g16340, Scf00368.g16396, Scf00368.g16401, Scf00371.g16434, Scf00371.g16448, Scf00376.g16550, Scf00382.g16682, Scf00382.g16683, Scf00385.g16723, Scf00386.g16737, Scf00389.g16789, Scf00390.g16810, Scf00390.g16816, Scf00395.g16914,
Scf00400.g17007, Scf00406.g17112, Scf00406.g17115, Scf00413.g17233, Scf00437.g17664, Scf00443.g17762, Scf00443.g17763, Scf00444.g17777, Scf00448.g17851, Scf00449.g17874, Scf00453.g17930, Scf00462.g18082, Scf00462.g18083, Scf00462.g18088, Scf00467.g18152, Scf00467.g18153, Scf00469.g18189, Scf00474.g18263, Scf00479.g18328, Scf00488.g18515, Scf00489.g18516, Scf00508.g18781, Scf00512.g18842, Scf00530.g19077, Scf00558.g19432,
Scf00567.g19542, Scf00581.g19731, Scf00588.g19822, Scf00591.g19849, Scf00592.g19864, Scf00598.g19921, Scf00614.g20097, Scf00629.g20234, Scf00639.g20341, Scf00655.g20524, Scf00661.g20575, Scf00671.g20681, Scf00680.g20752, Scf00682.g20764, Scf00690.g20844, Scf00696.g20905, Scf00696.g20906, Scf00697.g20910, Scf00706.g21002, Scf00710.g21041, Scf00717.g21098, Scf00728.g21211, Scf00743.g21346, Scf00744.g21357, Scf00750.g21405,
Scf00750.g21407, Scf00754.g21445, Scf00771.g21609, Scf00775.g21643, Scf00780.g21682, Scf00780.g21683, Scf00785.g21744, Scf00788.g21766, Scf00790.g21783, Scf00827.g22067, Scf00827.g22068, Scf00834.g22110, Scf00843.g22179, Scf00858.g22295, Scf00879.g22445, Scf00908.g22645, Scf00910.g22661, Scf00926.g22762, Scf00947.g22878, Scf00970.g23034, Scf00982.g23102, Scf00984.g23115, Scf01003.g23210, Scf01005.g23216, Scf01005.g23217,
Scf01013.g23256, Scf01027.g23342, Scf01050.g23471, Scf01064.g23551, Scf01072.g23581, Scf01100.g23721, Scf01118.g23792, Scf01120.g23802, Scf01125.g23830, Scf01130.g23853, Scf01139.g23896, Scf01170.g24030, Scf01275.g24380, Scf01275.g24381, Scf01302.g24445, Scf01308.g24469, Scf01312.g24481, Scf01329.g24533, Scf01367.g24635, Scf01509.g24966, Scf01513.g24975, Scf01568.g25070, Scf01653.g25179, Scf01663.g25197, Scf01689.g25236,
Scf01733.g25289, Scf01756.g25308, Scf01926.g25493, Scf01954.g25525, Scf01985.g25547, Scf01989.g25549, Scf02416.g25840, Scf02827.g26024, Scf03041.g26104, Scf03293.g26182, Scf03447.g26218, Scf03821.g26299, Scf04013.g26353, Scf04139.g26375, Scf04379.g26446, Scf04387.g26451, Scf04581.g26506

Regulon: Scf00504.g18726 targets
